Phosphatidylethanolamine biosynthesis in Chlorobium limicola

Class: Phospholipid metabolism. Proteins placed by automatic annotation (unreviewed entries).

Sub-pathway: phosphatidylethanolamine from CDP-diacylglycerol
Step 2 of 2: phosphatidylserine decarboxylase (EC 4.1.1.65). Genes: psd (ASB62_00100, A0A117MSE4)
  a 1,2-diacyl-sn-glycero-3-phospho-L-serine + H(+) = a 1,2-diacyl-sn-glycero-3-phosphoethanolamine + CO2 [RHEA:20828]
